# RNA biosynthesis > RNA polymerase II-dependent transcription > transcription co-activation > SAGA complex > HAT histone acetyltransferase module > component ADA3

Organism: Coffea canephora
Source: MapMan bin assignment (PLAZA 5.0)

Genes assigned to this bin (3):
- Cc01_g09300
- Cc02_g09670
- Cc06_g11730

Identifier: 15.3.4.3.1.3
Parent bin: RNA biosynthesis > RNA polymerase II-dependent transcription > transcription co-activation > SAGA complex > HAT histone acetyltransferase module
